Lipoic acid metabolism - Cnuibacter physcomitrellae
KEGG pathway cphy00785
Organism: Cnuibacter physcomitrellae (Prokaryotes > Bacteria > Actinomycetota > Cnuibacter)
Derived from the reference map by orthology, which does not show that the pathway is active here.
Class: Metabolism > Metabolism of cofactors and vitamins

[Pyruvate oxidation, pyruvate => acetyl-CoA (module M00307, complete in this genome)]
Step 1: Pyruvate + Thiamin diphosphate => 2-(alpha-Hydroxyethyl)thiamine diphosphate. Pyruvate + Thiamin diphosphate <=> 2-(alpha-Hydroxyethyl)thiamine diphosphate + CO2 (R00014, EC 1.2.4.1). Catalysed by pyruvate dehydrogenase E1 component: B5808_09955.
Step 2: 2-(alpha-Hydroxyethyl)thiamine diphosphate + Enzyme N6-(lipoyl)lysine <=> [Dihydrolipoyllysine-residue acetyltransferase] S-acetyldihydrolipoyllysine + Thiamin diphosphate (R03270, EC 1.2.4.1). Catalysed by pyruvate dehydrogenase E1 component: B5808_09955.
Step 3: [Dihydrolipoyllysine-residue acetyltransferase] S-acetyldihydrolipoyllysine => Acetyl-CoA + Enzyme N6-(dihydrolipoyl)lysine. Acetyl-CoA + Enzyme N6-(dihydrolipoyl)lysine <=> CoA + [Dihydrolipoyllysine-residue acetyltransferase] S-acetyldihydrolipoyllysine (R02569, EC 2.3.1.12). Catalysed by pyruvate dehydrogenase E2 component (dihydrolipoyllysine-residue acetyltransferase): B5808_09750, B5808_11405, B5808_16930.
- Alternative to steps 1-3: Pyruvate => Acetyl-CoA. Pyruvate + CoA + NAD+ <=> Acetyl-CoA + CO2 + NADH + H+ (R00209, EC 1.2.1.104). Catalysed by pyruvate dehydrogenase E1 component: B5808_09955; dihydrolipoyl dehydrogenase: B5808_08420, B5808_09745; pyruvate dehydrogenase E2 component (dihydrolipoyllysine-residue acetyltransferase): B5808_09750, B5808_11405, B5808_16930.
Step 4: Enzyme N6-(dihydrolipoyl)lysine <=> Enzyme N6-(lipoyl)lysine. Enzyme N6-(dihydrolipoyl)lysine + NAD+ <=> Enzyme N6-(lipoyl)lysine + NADH + H+ (R07618, EC 1.8.1.4). Catalysed by dihydrolipoyl dehydrogenase: B5808_08420, B5808_09745.

[Glycine cleavage system (module M00621, complete in this genome)]
Step 1: Glycine + Lipoylprotein <=> [Protein]-S8-aminomethyldihydrolipoyllysine + CO2 (R03425, EC 1.4.4.2). Catalysed by glycine cleavage system P protein (glycine dehydrogenase): B5808_11160.
Step 2: [Protein]-S8-aminomethyldihydrolipoyllysine + Tetrahydrofolate <=> Dihydrolipoylprotein + 5,10-Methylenetetrahydrofolate + Ammonia (R04125, EC 2.1.2.10). Catalysed by glycine cleavage system T protein (aminomethyltransferase): B5808_11170.
Step 3: Dihydrolipoylprotein <=> Lipoylprotein. Dihydrolipoylprotein + NAD+ <=> Lipoylprotein + NADH + H+ (R03815, EC 1.8.1.4). Catalysed by dihydrolipoyl dehydrogenase: B5808_08420, B5808_09745.
Step 4: From the substrate of step 2: Glycine + Tetrahydrofolate => Ammonia + 5,10-Methylenetetrahydrofolate. Glycine + Tetrahydrofolate + NAD+ <=> 5,10-Methylenetetrahydrofolate + Ammonia + CO2 + NADH + H+ (R01221, EC 1.4.1.27). Catalysed by glycine cleavage system P protein (glycine dehydrogenase): B5808_11160; dihydrolipoyl dehydrogenase: B5808_08420, B5808_09745; glycine cleavage system T protein (aminomethyltransferase): B5808_11170; glycine cleavage system H protein: B5808_11165.

[Further reactions]
- Links Enzyme N6-(dihydrolipoyl)lysine + 2-Methylpropanoyl-CoA and [Dihydrolipoyllysine-residue (2-methylpropanoyl)transferase] S-(2-methylpropanoyl)dihydrolipoyllysine. 2-Methylpropanoyl-CoA + Enzyme N6-(dihydrolipoyl)lysine <=> CoA + [Dihydrolipoyllysine-residue (2-methylpropanoyl)transferase] S-(2-methylpropanoyl)dihydrolipoyllysine (R02662, EC 2.3.1.168). Catalysed by 2-oxoisovalerate dehydrogenase E2 component (dihydrolipoyl transacylase): B5808_18860.
- Links Enzyme N6-(dihydrolipoyl)lysine + (S)-2-Methylbutanoyl-CoA and [Dihydrolipoyllysine-residue (2-methylpropanoyl)transferase] S-(2-methylbutanoyl)dihydrolipoyllysine. (S)-2-Methylbutanoyl-CoA + Enzyme N6-(dihydrolipoyl)lysine <=> CoA + [Dihydrolipoyllysine-residue (2-methylpropanoyl)transferase] S-(2-methylbutanoyl)dihydrolipoyllysine (R03174, EC 2.3.1.168). Catalysed by 2-oxoisovalerate dehydrogenase E2 component (dihydrolipoyl transacylase): B5808_18860.
- Links Enzyme N6-(dihydrolipoyl)lysine + 3-Methylbutanoyl-CoA and [Dihydrolipoyllysine-residue (2-methylpropanoyl)transferase] S-(3-methylbutanoyl)dihydrolipoyllysine. 3-Methylbutanoyl-CoA + Enzyme N6-(dihydrolipoyl)lysine <=> CoA + [Dihydrolipoyllysine-residue (2-methylpropanoyl)transferase] S-(3-methylbutanoyl)dihydrolipoyllysine (R04097, EC 2.3.1.168). Catalysed by 2-oxoisovalerate dehydrogenase E2 component (dihydrolipoyl transacylase): B5808_18860.
- 2-Oxoglutarate + Thiamin diphosphate => 3-Carboxy-1-hydroxypropyl-ThPP. 2-Oxoglutarate + Thiamin diphosphate <=> 3-Carboxy-1-hydroxypropyl-ThPP + CO2 (R00621, EC 1.2.4.2). Catalysed by multifunctional 2-oxoglutarate metabolism enzyme: B5808_10605.
- 3-Carboxy-1-hydroxypropyl-ThPP + Enzyme N6-(lipoyl)lysine <=> [Dihydrolipoyllysine-residue succinyltransferase] S-succinyldihydrolipoyllysine + Thiamin diphosphate (R03316, EC 1.2.4.2). Catalysed by multifunctional 2-oxoglutarate metabolism enzyme: B5808_10605.
- Links Thiamin diphosphate + 3-Methyl-2-oxobutanoic acid and 2-Methyl-1-hydroxypropyl-ThPP. 3-Methyl-2-oxobutanoic acid + Thiamin diphosphate <=> 2-Methyl-1-hydroxypropyl-ThPP + CO2 (R07599, EC 1.2.4.4). Catalysed by 2-oxoisovalerate dehydrogenase E1 component subunit alpha: B5808_08355, B5808_18870; 2-oxoisovalerate dehydrogenase E1 component subunit beta: B5808_18865; 2-oxoisovalerate dehydrogenase E1 component: B5808_11410, B5808_16925.
- Links 2-Methyl-1-hydroxypropyl-ThPP + Enzyme N6-(lipoyl)lysine and Thiamin diphosphate + [Dihydrolipoyllysine-residue (2-methylpropanoyl)transferase] S-(2-methylpropanoyl)dihydrolipoyllysine. 2-Methyl-1-hydroxypropyl-ThPP + Enzyme N6-(lipoyl)lysine <=> [Dihydrolipoyllysine-residue (2-methylpropanoyl)transferase] S-(2-methylpropanoyl)dihydrolipoyllysine + Thiamin diphosphate (R07600, EC 1.2.4.4). Catalysed by 2-oxoisovalerate dehydrogenase E1 component subunit alpha: B5808_08355, B5808_18870; 2-oxoisovalerate dehydrogenase E1 component subunit beta: B5808_18865; 2-oxoisovalerate dehydrogenase E1 component: B5808_11410, B5808_16925.
- Links Thiamin diphosphate + 4-Methyl-2-oxopentanoate and 3-Methyl-1-hydroxybutyl-ThPP. 4-Methyl-2-oxopentanoate + Thiamin diphosphate <=> 3-Methyl-1-hydroxybutyl-ThPP + CO2 (R07601, EC 1.2.4.4). Catalysed by 2-oxoisovalerate dehydrogenase E1 component subunit alpha: B5808_08355, B5808_18870; 2-oxoisovalerate dehydrogenase E1 component subunit beta: B5808_18865; 2-oxoisovalerate dehydrogenase E1 component: B5808_11410, B5808_16925.
- Links 3-Methyl-1-hydroxybutyl-ThPP + Enzyme N6-(lipoyl)lysine and Thiamin diphosphate + [Dihydrolipoyllysine-residue (2-methylpropanoyl)transferase] S-(3-methylbutanoyl)dihydrolipoyllysine. 3-Methyl-1-hydroxybutyl-ThPP + Enzyme N6-(lipoyl)lysine <=> [Dihydrolipoyllysine-residue (2-methylpropanoyl)transferase] S-(3-methylbutanoyl)dihydrolipoyllysine + Thiamin diphosphate (R07602, EC 1.2.4.4). Catalysed by 2-oxoisovalerate dehydrogenase E1 component subunit alpha: B5808_08355, B5808_18870; 2-oxoisovalerate dehydrogenase E1 component subunit beta: B5808_18865; 2-oxoisovalerate dehydrogenase E1 component: B5808_11410, B5808_16925.
- Links Thiamin diphosphate + (S)-3-Methyl-2-oxopentanoic acid and 2-Methyl-1-hydroxybutyl-ThPP. (S)-3-Methyl-2-oxopentanoic acid + Thiamin diphosphate <=> 2-Methyl-1-hydroxybutyl-ThPP + CO2 (R07603, EC 1.2.4.4). Catalysed by 2-oxoisovalerate dehydrogenase E1 component subunit alpha: B5808_08355, B5808_18870; 2-oxoisovalerate dehydrogenase E1 component subunit beta: B5808_18865; 2-oxoisovalerate dehydrogenase E1 component: B5808_11410, B5808_16925.
- Links 2-Methyl-1-hydroxybutyl-ThPP + Enzyme N6-(lipoyl)lysine and Thiamin diphosphate + [Dihydrolipoyllysine-residue (2-methylpropanoyl)transferase] S-(2-methylbutanoyl)dihydrolipoyllysine. 2-Methyl-1-hydroxybutyl-ThPP + Enzyme N6-(lipoyl)lysine <=> [Dihydrolipoyllysine-residue (2-methylpropanoyl)transferase] S-(2-methylbutanoyl)dihydrolipoyllysine + Thiamin diphosphate (R07604, EC 1.2.4.4). Catalysed by 2-oxoisovalerate dehydrogenase E1 component subunit alpha: B5808_08355, B5808_18870; 2-oxoisovalerate dehydrogenase E1 component subunit beta: B5808_18865; 2-oxoisovalerate dehydrogenase E1 component: B5808_11410, B5808_16925.
- [Dihydrolipoyllysine-residue succinyltransferase] S-succinyldihydrolipoyllysine => Succinyl-CoA + Enzyme N6-(dihydrolipoyl)lysine. Succinyl-CoA + Enzyme N6-(dihydrolipoyl)lysine <=> CoA + [Dihydrolipoyllysine-residue succinyltransferase] S-succinyldihydrolipoyllysine (R02570, EC 2.3.1.61). Catalysed by multifunctional 2-oxoglutarate metabolism enzyme: B5808_10605.
- (R)-Lipoate => Lipoyl-AMP. ATP + (R)-Lipoate <=> Diphosphate + Lipoyl-AMP (R07770, EC 6.3.1.20). Catalysed by lipoate---protein ligase: B5808_01750.
- Octanoic acid => [Lipoyl-carrier protein E2]-N6-octanoyl-L-lysine. ATP + Octanoic acid + Lipoyl-carrier protein E2 <=> [Lipoyl-carrier protein E2]-N6-octanoyl-L-lysine + AMP + Diphosphate (R12429, EC 6.3.1.20). Catalysed by lipoate---protein ligase: B5808_01750.
- (R)-Lipoate => Lipoylprotein. ATP + (R)-Lipoate + Glycine cleavage system H <=> Lipoylprotein + AMP + Diphosphate (R12433, EC 6.3.1.20). Catalysed by lipoate---protein ligase: B5808_01750.
- Dihydrolipoate => Dihydrolipoyl-AMP. ATP + Dihydrolipoate <=> Dihydrolipoyl-AMP + Diphosphate (R12434). Catalysed by lipoate---protein ligase: B5808_01750.
- (R)-Lipoate => Enzyme N6-(lipoyl)lysine. ATP + (R)-Lipoate + Lipoyl-carrier protein E2 <=> Enzyme N6-(lipoyl)lysine + AMP + Diphosphate (R12449, EC 6.3.1.20). Catalysed by lipoate---protein ligase: B5808_01750.

[Modules complete in this genome]
- Glycine cleavage system (M00621)
- Pyruvate oxidation, pyruvate => acetyl-CoA (M00307)
